Protein export - Alistipes finegoldii
KEGG pathway afd03060
Organism: Alistipes finegoldii (Prokaryotes > Bacteria > Bacteroidota > Alistipes)
Projected from a reference pathway through KEGG orthologs, so not all of it need apply to this organism.
Class: Genetic Information Processing > Folding, sorting and degradation

[Genes]
Alfi_2742: signal recognition particle 4.5S RNA [K01983]
Alfi_2495: preprotein translocase, SecA subunit [K03070; EC 7.4.2.8]
Alfi_2044: preprotein translocase, SecE subunit [K03073]
Alfi_2834: protein translocase, SecG subunit [K03075]
Alfi_1724: protein translocase subunit secY/sec61 alpha [K03076]
Alfi_3296: signal peptidase I [K03100; EC 3.4.21.89]
Alfi_1945: lipoprotein signal peptidase [K03101; EC 3.4.23.36]
Alfi_2767: signal recognition particle subunit FFH/SRP54 (srp54) [K03106; EC 3.6.5.4]
Alfi_2015: signal recognition particle-docking protein FtsY [K03110]
Alfi_2779: preprotein translocase, YajC subunit [K03210]
Alfi_0114: membrane protein insertase, YidC/Oxa1 family, N-terminal domain protein [K03217]
Alfi_2849: protein-export membrane protein, SecD/SecF family [K12257]
